One subsystem of Path2Models BMID000000140980, a genome-scale metabolic model of Erwinia carotovora subsp. atroseptica (strain SCRI 1043 / ATCC BAA-672): 6 reactions and 22 genes.
The model assigns no subsystems; reactions are grouped by the KEGG pathway of their KEGG reaction, so a group may be only a fragment of its pathway. Arrows are two-way because the pipeline did not curate directions.

- H2O + citraconate(2-) <-> D-erythro-3-methylmalate(2-) in the intracellular. R03898 (EC 4.2.1.35), encoded by ECA3833 or ECA3834.
- NADH(2-) + CO(2) + 2-oxobutanoate <-> D-erythro-3-methylmalate(2-) + NAD(+) in the intracellular. (2R,3S)-3-methylmalate:NAD+ oxidoreductase (EC 1.1.1.85, 1.1.1.n5), encoded by ECA3832.
- H2O + citraconate(2-) <-> D-citramalate(2-) in the intracellular. (R)-2-Methylmalate hydro-lyase (EC 4.2.1.35), encoded by ECA3833 or ECA3834.
- H(+) + 2 pyruvate <-> CO(2) + 2-acetyllactate in the intracellular. pyruvate:pyruvate acetaldehydetransferase (decarboxylating) (EC 2.2.1.6, 4.1.3.18), encoded by ECA0741 or ECA1426 or ECA3828 or ECA3829 or ECA3848 or ECA3849 or ECA4228 or ECA4229 or MetaCyc_GJNB_765_MONOMER or MetaCyc_GJNB_3903_MONOMER or MetaCyc_GJNB_3904_MONOMER or MetaCyc_GJNB_3924_MONOMER or MetaCyc_GJNB_3925_MONOMER or MetaCyc_GJNB_4317_MONOMER or MetaCyc_GJNB_4318_MONOMER.
- H(+) + 2-acetyllactate <-> CO(2) + (R)-acetoin in the intracellular. 2-Acetolactate carboxy-lyase (EC 4.1.1.5), encoded by ECA0740 or MetaCyc_GJNB_764_MONOMER.
- CoA + itaconate(2-) + ATP <-> itaconyl-CoA(5-) + ADP + phosphate in the intracellular. Itaconate:CoA ligase (ADP-forming) (EC 6.2.1.5), encoded by ECA1363 or ECA1364.

Genes: ECA3833, ECA3834, ECA3832, ECA0741, ECA1426, ECA3828, ECA3829, ECA3848, ECA3849, ECA4228, ECA4229, MetaCyc_GJNB_765_MONOMER, MetaCyc_GJNB_3903_MONOMER, MetaCyc_GJNB_3904_MONOMER, MetaCyc_GJNB_3924_MONOMER, MetaCyc_GJNB_3925_MONOMER, MetaCyc_GJNB_4317_MONOMER, MetaCyc_GJNB_4318_MONOMER, ECA0740, MetaCyc_GJNB_764_MONOMER, ECA1363, ECA1364

Subsystem: C5-Branched dibasic acid metabolism